A KEGG organism pathway
Organism: Acropora digitifera (stony coral) (Eukaryotes > Animals > other Eumetazoa > Cnidarians)
Genes are placed on KEGG's reference pathway by orthology. The organism may not use every step.

## Reactions
* Morphine (BAN) => Morphine-3-glucuronide. Morphine + UDP-glucuronate <=> Morphine-3-glucuronide + UDP (R08262, EC 2.4.1.17). Catalysed by glucuronosyltransferase: 107327235, 107347454.
* Morphine (BAN) => Morphine-6-glucuronide. Morphine + UDP-glucuronate <=> Morphine-6-glucuronide + UDP (R08263, EC 2.4.1.17). Catalysed by glucuronosyltransferase: 107327235, 107347454.
* Codeine (USP) => Codeine-6-glucuronide. UDP-glucuronate + Codeine <=> UDP + Codeine-6-glucuronide (R08261, EC 2.4.1.17). Catalysed by glucuronosyltransferase: 107327235, 107347454.
* Tamoxifen (INN) => Tamoxifen N-oxide. Tamoxifen + Oxygen + NADPH + H+ <=> Tamoxifen N-oxide + NADP+ + H2O (R08266, EC 1.14.13.8). Catalysed by dimethylaniline monooxygenase (N-oxide forming) / hypotaurine monooxygenase: 107345283, 107351039, 107357142, 107357425.
* Aldophosphamide => 4-Glutathionyl cyclophosphamide. Aldophosphamide + Glutathione <=> 4-Glutathionyl cyclophosphamide + H2O (R08280, EC 2.5.1.18). Catalysed by glutathione S-transferase: 107336822, 107336823, 107341482, 107343163, 107346391, 107346392, 107348488, 107357907; prostaglandin-H2 D-isomerase / glutathione transferase: 107337029, 107350826, 107350832; glutathione S-transferase kappa 1: 107333886.
* Aldophosphamide => Alcophosphamide. Aldophosphamide + NADH + H+ <=> Alcophosphamide + NAD+ (R08281, EC 1.1.1.1). Catalysed by S-(hydroxymethyl)glutathione dehydrogenase / alcohol dehydrogenase: 107344261, 107344276.
* 2-Phenyl-1,3-propanediol monocarbamate => 3-Carbamoyl-2-phenylpropionaldehyde. 2-Phenyl-1,3-propanediol monocarbamate + NAD+ <=> 3-Carbamoyl-2-phenylpropionaldehyde + NADH + H+ (R08306, EC 1.1.1.1). Catalysed by S-(hydroxymethyl)glutathione dehydrogenase / alcohol dehydrogenase: 107344261, 107344276.
* 4-Hydroxy-5-phenyltetrahydro-1,3-oxazin-2-one => 5-Phenyl-1,3-oxazinane-2,4-dione. 4-Hydroxy-5-phenyltetrahydro-1,3-oxazin-2-one + NAD+ <=> 5-Phenyl-1,3-oxazinane-2,4-dione + NADH + H+ (R08310, EC 1.1.1.1). Catalysed by S-(hydroxymethyl)glutathione dehydrogenase / alcohol dehydrogenase: 107344261, 107344276.
* Didemethylcitalopram => Citalopram aldehyde. Didemethylcitalopram + H2O + Oxygen <=> Citalopram aldehyde + Ammonia + Hydrogen peroxide (R08348, EC 1.4.3.4). Catalysed by monoamine oxidase: 107339509, 107356521, 107358276.
* Demethylcitalopram => Citalopram aldehyde. Demethylcitalopram + Oxygen + H2O <=> Citalopram aldehyde + Methylamine + Hydrogen peroxide (R08347, EC 1.4.3.4). Catalysed by monoamine oxidase: 107339509, 107356521, 107358276.
* Citalopram (USP/INN) => Citalopram aldehyde. Citalopram + Oxygen + H2O <=> Citalopram aldehyde + Dimethylamine + Hydrogen peroxide (R08346, EC 1.4.3.4). Catalysed by monoamine oxidase: 107339509, 107356521, 107358276.

This pathway is Drug metabolism - cytochrome P450 - Acropora digitifera (stony coral).
KEGG pathway adf00982
Class: Metabolism > Xenobiotics biodegradation and metabolism
